Organism: Chinchilla lanigera
Source: Rat Genome Database Pathway Ontology annotations
Evidence codes: ISO sequence orthology

Genes annotated directly: ISO from SMPDB (30):
- Kcnip2 (potassium voltage-gated channel interacting protein 2)
- Cacna1a (calcium voltage-gated channel subunit alpha1 A)
- Scn10a (sodium voltage-gated channel alpha subunit 10)
- Pcsk2 (proprotein convertase subtilisin/kexin type 2)
- Chrnb2 (cholinergic receptor nicotinic beta 2 subunit)
- Atp1b4 (ATPase Na+/K+ transporting family member beta 4)
- Kcnd2 (potassium voltage-gated channel subfamily D member 2)
- Cacnb1 (calcium voltage-gated channel auxiliary subunit beta 1)
- Grin1 (glutamate ionotropic receptor NMDA type subunit 1)
- Grin2a (glutamate ionotropic receptor NMDA type subunit 2A)
- Grin3a (glutamate ionotropic receptor NMDA type subunit 3A)
- Cacna2d2 (calcium voltage-gated channel auxiliary subunit alpha2delta 2)
- Htr1a (5-hydroxytryptamine receptor 1A)
- Atp1a3 (ATPase Na+/K+ transporting subunit alpha 3)
- Fxyd2 (FXYD domain containing ion transport regulator 2)
- Atp1a1 (ATPase Na+/K+ transporting subunit alpha 1)
- Scn1b (sodium voltage-gated channel beta subunit 1)
- Atp1a2 (ATPase Na+/K+ transporting subunit alpha 2)
- Slc6a2 (solute carrier family 6 member 2)
- Pomc (proopiomelanocortin)
- Drd1 (dopamine receptor D1)
- Oprm1 (opioid receptor mu 1)
- Slc6a4 (solute carrier family 6 member 4)
- Chrna4 (cholinergic receptor nicotinic alpha 4 subunit)
- Atp1b1 (ATPase Na+/K+ transporting subunit beta 1)
- Bche (butyrylcholinesterase)
- Adra1a (adrenoceptor alpha 1A)
- Slc6a3 (solute carrier family 6 member 3)
- Atp1b2 (ATPase Na+/K+ transporting subunit beta 2)
- Atp1b3 (ATPase Na+/K+ transporting subunit beta 3)

Pathway: heroin pharmacodynamics pathway
The pathway of heroin-target interaction and of the biochemical or physiological responses to drug. Heroin is an opioid painkiller and a narcotic. Genetic variations can cause differences in the response of the organism to the drug.
Identifier: PW:0002560
Parent terms: is a heroin drug pathway
